# Glyoxylate and dicarboxylate metabolism - Rodentibacter haemolyticus
KEGG pathway rhae00630
Organism: Rodentibacter haemolyticus (Prokaryotes > Bacteria > other Gammaproteobacteria > Rodentibacter)
Derived from the reference map by orthology, which does not show that the pathway is active here.
Only part of this genome's gene assignments is listed here.
Class: Metabolism > Carbohydrate metabolism

## Reactions
Acetyl-CoA => Acetoacetyl-CoA. 2 Acetyl-CoA <=> CoA + Acetoacetyl-CoA (R00238, EC 2.3.1.9). Catalysed by acetyl-CoA C-acetyltransferase: IHV77_11460.
2-Phosphoglycolate => Glycolate. 2-Phosphoglycolate + H2O <=> Glycolate + Orthophosphate (R01334, EC 3.1.3.18). Catalysed by phosphoglycolate phosphatase: IHV77_06795.
Hydrogen peroxide => Oxygen. 2 Hydrogen peroxide <=> Oxygen + 2 H2O (R00009, EC 1.11.1.6). Catalysed by catalase: IHV77_11640.
Glycine => L-Serine. 5,10-Methylenetetrahydrofolate + Glycine + H2O <=> Tetrahydrofolate + L-Serine (R00945, EC 2.1.2.1). Catalysed by glycine hydroxymethyltransferase: IHV77_05410.
Hydroxypyruvate => D-Glycerate. D-Glycerate + NAD+ <=> Hydroxypyruvate + NADH + H+ (R01388, EC 1.1.1.29). Catalysed by glycerate dehydrogenase: IHV77_00520.
Glycine => Ammonia. Glycine + Tetrahydrofolate + NAD+ <=> 5,10-Methylenetetrahydrofolate + Ammonia + CO2 + NADH + H+ (R01221, EC 1.4.1.27). Catalysed by dihydrolipoyl dehydrogenase: lpdA (IHV77_03225).
Citrate <=> cis-Aconitate. Citrate <=> cis-Aconitate + H2O (R01325, EC 4.2.1.3). Catalysed by aconitate hydratase 2 / 2-methylisocitrate dehydratase: acnB (IHV77_08625).
cis-Aconitate <=> Isocitrate. Isocitrate <=> cis-Aconitate + H2O (R01900, EC 4.2.1.3). Catalysed by aconitate hydratase 2 / 2-methylisocitrate dehydratase: acnB.
(S)-Malate <=> Oxaloacetate. (S)-Malate + NAD+ <=> Oxaloacetate + NADH + H+ (R00342, EC 1.1.1.37). Catalysed by malate dehydrogenase: mdh (IHV77_00315).
Formate <=> CO2. Formate + NAD+ <=> H+ + CO2 + NADH (R00519, EC 1.17.1.9). Catalysed by formate dehydrogenase major subunit: fdnG (IHV77_02100); formate dehydrogenase iron-sulfur subunit: fdxH (IHV77_02105).
Glycolate <=> Glyoxylate. Glycolate + NAD+ <=> Glyoxylate + NADH + H+ (R00717, EC 1.1.1.29). Catalysed by glycerate dehydrogenase: IHV77_00520.
L-Glutamate => L-Glutamine. ATP + L-Glutamate + Ammonia <=> ADP + Orthophosphate + L-Glutamine (R00253, EC 6.3.1.2). Catalysed by glutamine synthetase: glnA (IHV77_03435).
D-Glycerate => 2-Phospho-D-glycerate. D-Glycerate + ATP <=> 2-Phospho-D-glycerate + ADP (R08572, EC 2.7.1.165). Catalysed by glycerate 2-kinase: IHV77_04015.
4-Hydroxy-2-oxoglutarate <=> Pyruvate + Glyoxylate (R00470, EC 4.1.3.42). Catalysed by 2-dehydro-3-deoxyphosphogluconate aldolase / (4S)-4-hydroxy-2-oxoglutarate aldolase: IHV77_05765.
N-Formylderivatives => Formate. 10-Formyltetrahydrofolate + H2O <=> Formate + Tetrahydrofolate (R00944, EC 3.5.1.10). Catalysed by formyltetrahydrofolate deformylase: purU (IHV77_01340).
